A KEGG organism pathway
Organism: Triticum dicoccoides (wild emmer wheat) (Eukaryotes > Plants > Monocots > Grass family)
Genes are placed on KEGG's reference pathway by orthology. The organism may not use every step.

Reaction sequence 1
1. D-Mannose => D-Mannose 6-phosphate. ATP + D-Mannose <=> ADP + D-Mannose 6-phosphate (R01326, EC 2.7.1.1). Catalysed by hexokinase: 119328983, 119276844, 119349056, 119349153, 119366688, 119278550, 119352652, 119368142, 119298323, 119267222, 119268887, 119268974, 119270411, 119287518, 119288328, 119306918, 119275085.
2. D-Mannose 6-phosphate <=> D-Mannose 1-phosphate (R01818, EC 5.4.2.8). Catalysed by phosphomannomutase: 119327978, 119366457, 119357172, 119287797, 119291144.
3. D-Mannose 1-phosphate => GDP-mannose. GTP + D-Mannose 1-phosphate <=> Diphosphate + GDP-mannose (R00885, EC 2.7.7.13). Catalysed by mannose-1-phosphate guanylyltransferase: 119277587, 119284870, 119285243, 119269578, 119290858, 119291268.

Reaction sequence 2
1. GDP-mannose => GDP-4-dehydro-6-deoxy-D-mannose. GDP-mannose <=> GDP-4-dehydro-6-deoxy-D-mannose + H2O (R00888, EC 4.2.1.47). Catalysed by GDPmannose 4,6-dehydratase: 119329179, 119279423, 119283696, 119287918.
2. GDP-4-dehydro-6-deoxy-D-mannose => GDP-L-fucose. GDP-L-fucose + NADP+ <=> GDP-4-dehydro-6-deoxy-D-mannose + NADPH + H+ (R05692, EC 1.1.1.271). Catalysed by GDP-L-fucose synthase: 119330026, 119338302.

Further reactions
D-Fructose 6-phosphate <=> D-Mannose 6-phosphate. D-Mannose 6-phosphate <=> D-Fructose 6-phosphate (R00772, EC 5.3.1.8). Catalysed by mannose-6-phosphate isomerase: 119366066, 119295786, 119266807, 119285931, 119274470.
D-Fructose => D-Fructose 6-phosphate. ATP + D-Fructose <=> ADP + D-Fructose 6-phosphate (R00760, EC 2.7.1.1, 2.7.1.4). Catalysed by hexokinase: 119328983, 119276844, 119349056, 119349153, 119366688, 119278550, 119352652, 119368142, 119298323, 119267222, 119268887, 119268974, 119270411, 119287518, 119288328, 119306918, 119275085; fructokinase: 119311004, 119328114, 119329066, 119347700, 119277901, 119298339, 119335163, 119302199, 119336842, 119269893, 119306632, 119306633, 119306634.
D-Fructose 6-phosphate => D-Fructose 1,6-bisphosphate. ATP + D-Fructose 6-phosphate <=> ADP + D-Fructose 1,6-bisphosphate (R00756, EC 2.7.1.11). Catalysed by 6-phosphofructokinase 1: 119309730, 119364563, 119329727, 119349067, 119330255, 119350692, 119267212, 119300527, 119335445, 119355442, 119301723, 119268906, 119287578, 119287814, 119307858, 119275072.
D-Fructose 1,6-bisphosphate => D-Fructose 6-phosphate. D-Fructose 1,6-bisphosphate + H2O <=> D-Fructose 6-phosphate + Orthophosphate (R00762, EC 3.1.3.11). Catalysed by fructose-1,6-bisphosphatase I: 119345611, 119277716, 119331499, 119281016, 119285233, 119269701, 119340501, 119290869.
D-Fructose 6-phosphate <=> D-Fructose 1,6-bisphosphate. Diphosphate + D-Fructose 6-phosphate <=> Orthophosphate + D-Fructose 1,6-bisphosphate (R00764, EC 2.7.1.90). Catalysed by diphosphate-dependent phosphofructokinase: 119328323, 119330417, 119299553, 119317641, 119336310, 119322027, 119339921, 119307641.
D-Fructose 1,6-bisphosphate <=> D-Glyceraldehyde 3-phosphate. D-Fructose 1,6-bisphosphate <=> Glycerone phosphate + D-Glyceraldehyde 3-phosphate (R01068, EC 4.1.2.13). Catalysed by fructose-bisphosphate aldolase, class I: 119329083, 119277820, 119277821, 119295384, 119266665, 119300692, 119286386, 119269814, 119269816, 119274417, 119308030, 119341931.
D-Glyceraldehyde 3-phosphate <=> Glycerone phosphate (R01015, EC 5.3.1.1). Catalysed by triosephosphate isomerase (TIM): 119311312, 119277563, 119266960, 119302630, 119269545, 119274758.
beta-D-Fructose 2,6-bisphosphate => D-Fructose 6-phosphate. beta-D-Fructose 2,6-bisphosphate + H2O <=> D-Fructose 6-phosphate + Orthophosphate (R00763, EC 3.1.3.46). Catalysed by 6-phosphofructo-2-kinase / fructose-2,6-biphosphatase 3: 119327441, 119366063.
D-Fructose 1-phosphate <=> Glycerone phosphate + D-Glyceraldehyde (R02568, EC 4.1.2.13). Catalysed by fructose-bisphosphate aldolase, class I: 119329083, 119277820, 119277821, 119295384, 119266665, 119300692, 119286386, 119269814, 119269816, 119274417, 119308030, 119341931.
beta-D-Fructose 2,6-bisphosphate => beta-D-Fructose 6-phosphate. beta-D-Fructose 2,6-bisphosphate + H2O <=> beta-D-Fructose 6-phosphate + Orthophosphate (R02731, EC 3.1.3.46). Catalysed by 6-phosphofructo-2-kinase / fructose-2,6-biphosphatase 3: 119327441, 119366063.
1,4-beta-D-Mannan => D-Mannose. 1,4-beta-D-Mannan + (n-1) H2O <=> n D-Mannose (R01332, EC 3.2.1.78). Catalysed by mannan endo-1,4-beta-mannosidase: 119276466, 119276825, 119314300, 119314732, 119314900, 119331981, 119300939, 119268571, 119268869, 119287614, 119306648, 119324090, 119340566, 119325535, 119308459.
ADP-mannose => D-Mannose 1-phosphate. ADP-mannose + H2O <=> AMP + D-Mannose 1-phosphate (R02677, EC 3.6.1.21). Catalysed by ADP-sugar diphosphatase: 119330761, 119287997.
D-Sorbitol <=> D-Fructose. D-Sorbitol + NAD+ <=> D-Fructose + NADH + H+ (R00875, EC 1.1.1.14). Catalysed by L-iditol 2-dehydrogenase: 119334245, 119336444.
alpha-D-Glucose <=> D-Fructose (R00878, EC 5.3.1.5). Catalysed by xylose isomerase: 119353380, 119362519.

Compounds on the reference map, across all species
D-Fructose 6-phosphate; D-Fructose; GDP-mannose; Glycerone phosphate; D-Glyceraldehyde 3-phosphate; D-Mannose; (S)-Lactate; L-Sorbose; alpha-D-Glucose; D-Mannose 6-phosphate; GDP-L-fucose; D-Fructose 1,6-bisphosphate; Mannitol; (S)-Lactaldehyde; Mannan; L-Rhamnose; D-Glyceraldehyde; D-Mannose 1-phosphate; D-Mannitol 1-phosphate; beta-D-Fructose 2,6-bisphosphate; D-Sorbitol; L-Rhamnulose; GDP-D-mannuronate; L-Fucose; D-Fructose 1-phosphate; Sorbitol 6-phosphate; L-Fuculose 1-phosphate; L-Rhamnulose 1-phosphate; GDP-4-dehydro-6-deoxy-D-mannose; Fructan; D-Allose; L-Fuconate; L-Fuculose; (Alginate)n; L-Rhamnonate; L-Rhamnofuranose; 1,4-beta-D-Mannan; Sorbose 1-phosphate; D-Allose 6-phosphate; GDP-6-deoxy-D-talose; L-Fucose 1-phosphate; L-Rhamnono-1,4-lactone; GDP-6-deoxy-D-mannose; beta-D-Fructose 2-phosphate; 2-Dehydro-3-deoxy-L-fuconate; 2-Dehydro-3-deoxy-L-rhamnonate; (beta-D-Mannuronate)n; Oligouronide with 4-deoxy-alpha-L-erythro-hex-4-enopyranuronosyl group; ADP-mannose; 2-(alpha-D-Mannosyl)-3-phosphoglycerate; 2-O-(alpha-D-Mannosyl)-D-glycerate; L-Fucono-1,5-lactone; D-Allulose 6-phosphate; 2,4-Diketo-3-deoxy-L-fuconate; beta-L-Fucopyranose

This pathway is Fructose and mannose metabolism - Triticum dicoccoides (wild emmer wheat).
KEGG pathway tdc00051
Class: Metabolism > Carbohydrate metabolism

Modules complete in this genome
Ascorbate biosynthesis, plants, fructose-6P => ascorbate (M00114)
GDP-L-Fuc biosynthesis, GDP-Man => GDP-L-Fuc (M01016)
GDP-Man biosynthesis, Man => GDP-Man (M01015)
GDP-Man biosynthesis, Fru-6P => GDP-Man (M01000)

Related pathways
Glycolysis / Gluconeogenesis; Galactose metabolism; Ascorbate and aldarate metabolism; N-Glycan biosynthesis; Amino sugar and nucleotide sugar metabolism; Pyruvate metabolism
